Fatty acid synthesis in Paenibacillus antibioticophila GD11
Subsystem of AGORA2 Paenibacillus antibioticophila GD11, a genome-scale metabolic model of Paenibacillus antibioticophila GD11, version 2.01. It holds 99 reactions and 17 genes.
Reactions are grouped by the subsystem they have in other AGORA2 strains.

- 2-methylpropionyl-ACP,isobutyryl-ACP + H+ + Malonyl-[acyl-carrier protein] -> 4-methyl-3-oxo-pentanoyl-ACP + acyl carrier protein + CO2 in the cytoplasm. 2-methylpropionyl-ACPmalonyl-[acyl-carrier-protein] C-acyltransferase (decarboxylating) (EC 2.3.1.41), encoded by (TX85_RS12310 or TX85_RS08260 or TX85_RS06680) and TX85_RS06660. MetaNetX MNXR47568.
- 4-methyl-3-oxo-pentanoyl-ACP + H+ + NADPH <-> 4-methyl-3-hydroxy-pentanoyl-ACP + NADP+ in the cytoplasm. 4-methyl-3-oxo-pentanoyl-ACPNADP+ oxidoreductase (EC 1.1.1.100), encoded by TX85_RS11085 or TX85_RS19440 or TX85_RS01230 or TX85_RS22105 or TX85_RS07205 or TX85_RS03730 or TX85_RS06670 or TX85_RS23345 or TX85_RS22145 or TX85_RS07465 or TX85_RS21380. MetaNetX MNXR27684.
- 3-methylbutanoyl-ACP,isovaleryl-ACP + H+ + Malonyl-[acyl-carrier protein] -> 5-methyl-3-oxo-hexanoyl-ACP + acyl carrier protein + CO2 in the cytoplasm. 3-methylbutanoyl-ACPmalonyl-[acyl-carrier-protein] C-acyltransferase (decarboxylating) (EC 2.3.1.41), encoded by (TX85_RS08260 or TX85_RS06680 or TX85_RS12310) and TX85_RS06660. MetaNetX MNXR47561.
- 5-methyl-3-oxo-hexanoyl-ACP + H+ + NADPH <-> 5-methyl-3-hydroxy-hexanoyl-ACP + NADP+ in the cytoplasm. 5-methyl-3-oxo-hexanoyl-ACPNADP+ oxidoreductase (EC 1.1.1.100), encoded by TX85_RS07205 or TX85_RS03730 or TX85_RS06670 or TX85_RS01230 or TX85_RS22105 or TX85_RS07465 or TX85_RS21380 or TX85_RS23345 or TX85_RS22145 or TX85_RS11085 or TX85_RS19440. MetaNetX MNXR27659.
- 5-methyl-3-hydroxy-hexanoyl-ACP -> 5-methyl-trans-hex-2-enoyl-ACP + H2O in the cytoplasm. 5-methyl-3-hydroxy-hexanoyl-ACP hydro-lyase (EC 4.2.1.59), no gene assigned. MetaNetX MNXR27660.
- 5-methyl-trans-hex-2-enoyl-ACP + H+ + NADH -> 5-methyl-hexanoyl-ACP + NAD+ in the cytoplasm. 5-methyl-trans-hex-2-enoyl-ACPNAD+ oxidoreductase (A-specific) (EC 1.3.1.9), encoded by TX85_RS14130. MetaNetX MNXR27713.
- 5-methyl-hexanoyl-ACP + H+ + Malonyl-[acyl-carrier protein] -> 7-methyl-3-oxo-octanoyl-ACP + acyl carrier protein + CO2 in the cytoplasm. 5-methyl-hexanoyl-ACPmalonyl-[acyl-carrier-protein] C-acyltransferase (decarboxylating) (EC 2.3.1.41), encoded by (TX85_RS06680 or TX85_RS08260 or TX85_RS12310) and TX85_RS06660. MetaNetX MNXR47562.
- 7-methyl-3-oxo-octanoyl-ACP + H+ + NADPH <-> 7-methyl-3-hydroxy-octanoyl-ACP + NADP+ in the cytoplasm. 7-methyl-3-oxo-octanoyl-ACPNADP+ oxidoreductase (EC 1.1.1.100), encoded by TX85_RS07465 or TX85_RS21380 or TX85_RS23345 or TX85_RS22145 or TX85_RS07205 or TX85_RS06670 or TX85_RS03730 or TX85_RS01230 or TX85_RS22105 or TX85_RS19440 or TX85_RS11085. MetaNetX MNXR27663.
- 7-methyl-3-hydroxy-octanoyl-ACP -> 7-methyl-trans-oct-2-enoyl-ACP + H2O in the cytoplasm. 7-methyl-3-hydroxy-octanoyl-ACP hydro-lyase (EC 4.2.1.59), no gene assigned. MetaNetX MNXR27664.
- 7-methyl-trans-oct-2-enoyl-ACP + H+ + NADH -> 7-methyl-octanoyl-ACP + NAD+ in the cytoplasm. 7-methyl-trans-oct-2-enoyl-ACPNAD+ oxidoreductase (A-specific) (EC 1.3.1.9), encoded by TX85_RS14130. MetaNetX MNXR27714.
- 7-methyl-octanoyl-ACP + H+ + Malonyl-[acyl-carrier protein] -> 9-methyl-3-oxo-decanoyl-ACP + acyl carrier protein + CO2 in the cytoplasm. 7-methyl-octanoyl-ACPmalonyl-[acyl-carrier-protein] C-acyltransferase (decarboxylating) (EC 2.3.1.41), encoded by TX85_RS06660 and (TX85_RS06680 or TX85_RS08260 or TX85_RS12310). MetaNetX MNXR47563.
- 9-methyl-3-oxo-decanoyl-ACP + H+ + NADPH <-> 9-methyl-3-hydroxy-decanoyl-ACP + NADP+ in the cytoplasm. 9-methyl-3-oxo-decanoyl-ACPNADP+ oxidoreductase (EC 1.1.1.100), encoded by TX85_RS11085 or TX85_RS19440 or TX85_RS22105 or TX85_RS01230 or TX85_RS06670 or TX85_RS03730 or TX85_RS07205 or TX85_RS22145 or TX85_RS23345 or TX85_RS21380 or TX85_RS07465. MetaNetX MNXR27667.
- 9-methyl-3-hydroxy-decanoyl-ACP -> 9-methyl-trans-dec-2-enoyl-ACP + H2O in the cytoplasm. 9-methyl-3-hydroxy-decanoyl-ACP hydro-lyase (EC 4.2.1.59), no gene assigned. MetaNetX MNXR27668.
- 9-methyl-trans-dec-2-enoyl-ACP + H+ + NADH -> 9-methyl-decanoyl-ACP + NAD+ in the cytoplasm. 9-methyl-trans-dec-2-enoyl-ACPNAD+ oxidoreductase (A-specific) (EC 1.3.1.9), encoded by TX85_RS14130. MetaNetX MNXR27715.
- 9-methyl-decanoyl-ACP + H+ + Malonyl-[acyl-carrier protein] -> 11-methyl-3-oxo-dodecanoyl-ACP + acyl carrier protein + CO2 in the cytoplasm. 9-methyl-decanoyl-ACPmalonyl-[acyl-carrier-protein] C-acyltransferase (decarboxylating) (EC 2.3.1.41), encoded by TX85_RS06660 and (TX85_RS08260 or TX85_RS06680 or TX85_RS12310). MetaNetX MNXR47564.
- 11-methyl-3-oxo-dodecanoyl-ACP + H+ + NADPH <-> 11-methyl-3-hydroxy-dodecanoyl-ACP + NADP+ in the cytoplasm. 11-methyl-3-oxo-dodecanoyl-ACPNADP+ oxidoreductase (EC 1.1.1.100), encoded by TX85_RS11085 or TX85_RS19440 or TX85_RS06670 or TX85_RS03730 or TX85_RS07205 or TX85_RS22105 or TX85_RS01230 or TX85_RS21380 or TX85_RS07465 or TX85_RS22145 or TX85_RS23345. MetaNetX MNXR27671.
- 11-methyl-3-hydroxy-dodecanoyl-ACP -> 11-methyl-trans-dodec-2-enoyl-ACP + H2O in the cytoplasm. 11-methyl-3-hydroxy-dodecanoyl-ACP hydro-lyase (EC 4.2.1.59), no gene assigned. MetaNetX MNXR27672.
- 11-methyl-trans-dodec-2-enoyl-ACP + H+ + NADH -> 11-methyl-dodecanoyl-ACP + NAD+ in the cytoplasm. 11-methyl-trans-dodec-2-enoyl-ACPNAD+ oxidoreductase (A-specific) (EC 1.3.1.9), encoded by TX85_RS14130. MetaNetX MNXR27716.
- 11-methyl-dodecanoyl-ACP + H+ + Malonyl-[acyl-carrier protein] -> 13-methyl-3-oxo-tetra-decanoyl-ACP + acyl carrier protein + CO2 in the cytoplasm. 11-methyl-dodecanoyl-ACPmalonyl-[acyl-carrier-protein] C-acyltransferase (decarboxylating) (EC 2.3.1.41), encoded by (TX85_RS08260 or TX85_RS06680 or TX85_RS12310) and TX85_RS06660. MetaNetX MNXR47565.
- 13-methyl-3-oxo-tetra-decanoyl-ACP + H+ + NADPH <-> 13-methyl-3-hydroxy-tetra-decanoyl-ACP + NADP+ in the cytoplasm. 13-methyl-3-oxo-tetra-decanoyl-ACPNADP+ oxidoreductase (EC 1.1.1.100), encoded by TX85_RS03730 or TX85_RS06670 or TX85_RS07205 or TX85_RS22105 or TX85_RS01230 or TX85_RS21380 or TX85_RS07465 or TX85_RS22145 or TX85_RS23345 or TX85_RS11085 or TX85_RS19440. MetaNetX MNXR27675.
- 13-methyl-3-hydroxy-tetra-decanoyl-ACP -> 13-methyl-trans-tetra-dec-2-enoyl-ACP + H2O in the cytoplasm. 13-methyl-3-hydroxy-tetra-decanoyl-ACP hydro-lyase (EC 4.2.1.59), no gene assigned. MetaNetX MNXR27676.
- 13-methyl-trans-tetra-dec-2-enoyl-ACP + H+ + NADH -> 13-methyl-tetra-decanoyl-ACP + NAD+ in the cytoplasm. 13-methyl-trans-tetra-dec-2-enoyl-ACPNAD+ oxidoreductase (A-specific) (EC 1.3.1.9), encoded by TX85_RS14130. MetaNetX MNXR27717.
- 13-methyl-tetra-decanoyl-ACP + H+ + Malonyl-[acyl-carrier protein] -> 15-methyl-3-oxo-hexa-decanoyl-ACP + acyl carrier protein + CO2 in the cytoplasm. 13-methyl-tetra-decanoyl-ACPmalonyl-[acyl-carrier-protein] C-acyltransferase (decarboxylating) (EC 2.3.1.41), encoded by TX85_RS06660 and (TX85_RS12310 or TX85_RS06680 or TX85_RS08260). MetaNetX MNXR47566.
- 15-methyl-3-oxo-hexa-decanoyl-ACP + H+ + NADPH <-> 15-methyl-3-hydroxy-hexa-decanoyl-ACP + NADP+ in the cytoplasm. 15-methyl-3-oxo-hexa-decanoyl-ACPNADP+ oxidoreductase (EC 1.1.1.100), encoded by TX85_RS22105 or TX85_RS01230 or TX85_RS03730 or TX85_RS06670 or TX85_RS07205 or TX85_RS22145 or TX85_RS23345 or TX85_RS21380 or TX85_RS07465 or TX85_RS11085 or TX85_RS19440. MetaNetX MNXR27679.
- 15-methyl-3-hydroxy-hexa-decanoyl-ACP -> 15-methyl-trans-hexa-dec-2-enoyl-ACP + H2O in the cytoplasm. 15-methyl-3-hydroxy-hexa-decanoyl-ACP hydro-lyase (EC 4.2.1.59), no gene assigned. MetaNetX MNXR27680.
- 15-methyl-trans-hexa-dec-2-enoyl-ACP + H+ + NADH -> 15-methyl-hexa-decanoyl-ACP + NAD+ in the cytoplasm. 15-methyl-trans-hexa-dec-2-enoyl-ACPNAD+ oxidoreductase (A-specific) (EC 1.3.1.9), encoded by TX85_RS14130. MetaNetX MNXR27718.
- 2-methylbutanoyl-ACP,2-methylbutyryl-ACP + H+ + Malonyl-[acyl-carrier protein] -> 4-methyl-3-oxo-hexanoyl-ACP + acyl carrier protein + CO2 in the cytoplasm. 4-methyl-3-oxo-hexanoyl-ACPmalonyl-[acyl-carrier-protein] C-acyltransferase (decarboxylating) (EC 2.3.1.41), encoded by TX85_RS06660 and (TX85_RS06680 or TX85_RS08260 or TX85_RS12310). MetaNetX MNXR47554.
- 4-methyl-3-oxo-hexanoyl-ACP + H+ + NADPH <-> 4-methyl-3-hydroxy-hexanoyl-ACP + NADP+ in the cytoplasm. 4-methyl-3-oxo-hexanoyl-ACPNADP+ oxidoreductase (EC 1.1.1.100), encoded by TX85_RS11085 or TX85_RS19440 or TX85_RS01230 or TX85_RS22105 or TX85_RS07205 or TX85_RS03730 or TX85_RS06670 or TX85_RS23345 or TX85_RS22145 or TX85_RS07465 or TX85_RS21380. MetaNetX MNXR27634.
- 4-methyl-3-hydroxy-hexanoyl-ACP -> 4-methyl-trans-hex-2-enoyl-ACP + H2O in the cytoplasm. 4-methyl-3-hydroxy-hexanoyl-ACP hydro-lyase (EC 4.2.1.59), no gene assigned. MetaNetX MNXR27635.
- 4-methyl-trans-hex-2-enoyl-ACP + H+ + NADH -> 4-methyl-hexanoyl-ACP + NAD+ in the cytoplasm. 4-methyl-trans-hex-2-enoyl-ACPNAD+ oxidoreductase (A-specific) (EC 1.3.1.9), encoded by TX85_RS14130. MetaNetX MNXR27707.
- 4-methyl-hexanoyl-ACP + H+ + Malonyl-[acyl-carrier protein] -> 6-methyl-3-oxo-octanoyl-ACP + acyl carrier protein + CO2 in the cytoplasm. 4-methyl-hexanoyl-ACPmalonyl-[acyl-carrier-protein] C-acyltransferase (decarboxylating) (EC 2.3.1.41), encoded by (TX85_RS06680 or TX85_RS08260 or TX85_RS12310) and TX85_RS06660. MetaNetX MNXR47555.
- 6-methyl-3-oxo-octanoyl-ACP + H+ + NADPH <-> 6-methyl-3-hydroxy-octanoyl-ACP + NADP+ in the cytoplasm. 6-methyl-3-oxo-octanoyl-ACPNADP+ oxidoreductase (EC 1.1.1.100), encoded by TX85_RS21380 or TX85_RS07465 or TX85_RS22145 or TX85_RS23345 or TX85_RS03730 or TX85_RS06670 or TX85_RS07205 or TX85_RS22105 or TX85_RS01230 or TX85_RS19440 or TX85_RS11085. MetaNetX MNXR27638.
- 6-methyl-3-hydroxy-octanoyl-ACP -> 6-methyl-trans-oct-2-enoyl-ACP + H2O in the cytoplasm. 6-methyl-3-hydroxy-octanoyl-ACP hydro-lyase (EC 4.2.1.59), no gene assigned. MetaNetX MNXR27639.
- 6-methyl-trans-oct-2-enoyl-ACP + H+ + NADH -> 6-methyl-octanoyl-ACP + NAD+ in the cytoplasm. 6-methyl-trans-oct-2-enoyl-ACPNAD+ oxidoreductase (A-specific) (EC 1.3.1.9), encoded by TX85_RS14130. MetaNetX MNXR27708.
- 6-methyl-octanoyl-ACP + H+ + Malonyl-[acyl-carrier protein] -> 8-methyl-3-oxo-decanoyl-ACP + acyl carrier protein + CO2 in the cytoplasm. 6-methyl-octanoyl-ACPmalonyl-[acyl-carrier-protein] C-acyltransferase (decarboxylating) (EC 2.3.1.41), encoded by TX85_RS06660 and (TX85_RS12310 or TX85_RS06680 or TX85_RS08260). MetaNetX MNXR47556.
- 8-methyl-3-oxo-decanoyl-ACP + H+ + NADPH <-> 8-methyl-3-hydroxy-decanoyl-ACP + NADP+ in the cytoplasm. 8-methyl-3-oxo-decanoyl-ACPNADP+ oxidoreductase (EC 1.1.1.100), encoded by TX85_RS22145 or TX85_RS23345 or TX85_RS21380 or TX85_RS07465 or TX85_RS22105 or TX85_RS01230 or TX85_RS06670 or TX85_RS03730 or TX85_RS07205 or TX85_RS19440 or TX85_RS11085. MetaNetX MNXR27642.
- 8-methyl-3-hydroxy-decanoyl-ACP -> 8-methyl-trans-dec-2-enoyl-ACP + H2O in the cytoplasm. 8-methyl-3-hydroxy-decanoyl-ACP hydro-lyase (EC 4.2.1.59), no gene assigned. MetaNetX MNXR27643.
- 8-methyl-trans-dec-2-enoyl-ACP + H+ + NADH -> 8-methyl-decanoyl-ACP + NAD+ in the cytoplasm. 8-methyl-trans-dec-2-enoyl-ACPNAD+ oxidoreductase (A-specific) (EC 1.3.1.9), encoded by TX85_RS14130. MetaNetX MNXR27709.
- 8-methyl-decanoyl-ACP + H+ + Malonyl-[acyl-carrier protein] -> 10-methyl-3-oxo-dodecanoyl-ACP + acyl carrier protein + CO2 in the cytoplasm. 8-methyl-decanoyl-ACPmalonyl-[acyl-carrier-protein] C-acyltransferase (decarboxylating) (EC 2.3.1.41), encoded by TX85_RS06660 and (TX85_RS12310 or TX85_RS08260 or TX85_RS06680). MetaNetX MNXR47557.
- 10-methyl-3-oxo-dodecanoyl-ACP + H+ + NADPH <-> 10-methyl-3-hydroxy-dodecanoyl-ACP + NADP+ in the cytoplasm. 10-methyl-3-oxo-dodecanoyl-ACPNADP+ oxidoreductase (EC 1.1.1.100), encoded by TX85_RS06670 or TX85_RS03730 or TX85_RS07205 or TX85_RS22105 or TX85_RS01230 or TX85_RS21380 or TX85_RS07465 or TX85_RS22145 or TX85_RS23345 or TX85_RS11085 or TX85_RS19440. MetaNetX MNXR27646.
- 10-methyl-3-hydroxy-dodecanoyl-ACP -> 10-methyl-trans-dodec-2-enoyl-ACP + H2O in the cytoplasm. 10-methyl-3-hydroxy-dodecanoyl-ACP hydro-lyase (EC 4.2.1.59), no gene assigned. MetaNetX MNXR27647.
- 10-methyl-trans-dodec-2-enoyl-ACP + H+ + NADH -> 10-methyl-dodecanoyl-ACP + NAD+ in the cytoplasm. 10-methyl-trans-dodec-2-enoyl-ACPNAD+ oxidoreductase (A-specific) (EC 1.3.1.9), encoded by TX85_RS14130. MetaNetX MNXR27710.
- 10-methyl-dodecanoyl-ACP + H+ + Malonyl-[acyl-carrier protein] -> 12-methyl-3-oxo-tetra-decanoyl-ACP + acyl carrier protein + CO2 in the cytoplasm. 10-methyl-dodecanoyl-ACPmalonyl-[acyl-carrier-protein] C-acyltransferase (decarboxylating) (EC 2.3.1.41), encoded by (TX85_RS08260 or TX85_RS06680 or TX85_RS12310) and TX85_RS06660. MetaNetX MNXR47558.
- 12-methyl-3-oxo-tetra-decanoyl-ACP + H+ + NADPH <-> 12-methyl-3-hydroxy-tetra-decanoyl-ACP + NADP+ in the cytoplasm. 12-methyl-3-oxo-tetra-decanoyl-ACPNADP+ oxidoreductase (EC 1.1.1.100), encoded by TX85_RS22105 or TX85_RS01230 or TX85_RS03730 or TX85_RS06670 or TX85_RS07205 or TX85_RS22145 or TX85_RS23345 or TX85_RS21380 or TX85_RS07465 or TX85_RS11085 or TX85_RS19440. MetaNetX MNXR27650.
- 12-methyl-3-hydroxy-tetra-decanoyl-ACP -> 12-methyl-trans-tetra-dec-2-enoyl-ACP + H2O in the cytoplasm. 12-methyl-3-hydroxy-tetra-decanoyl-ACP hydro-lyase (EC 4.2.1.59), no gene assigned. MetaNetX MNXR27651.
- 12-methyl-trans-tetra-dec-2-enoyl-ACP + H+ + NADH -> 12-methyl-tetra-decanoyl-ACP + NAD+ in the cytoplasm. 12-methyl-trans-tetra-dec-2-enoyl-ACPNAD+ oxidoreductase (A-specific) (EC 1.3.1.9), encoded by TX85_RS14130. MetaNetX MNXR27711.
- 12-methyl-tetra-decanoyl-ACP + H+ + Malonyl-[acyl-carrier protein] -> 14-methyl-3-oxo-hexa-decanoyl-ACP + acyl carrier protein + CO2 in the cytoplasm. 12-methyl-tetra-decanoyl-ACPmalonyl-[acyl-carrier-protein] C-acyltransferase (decarboxylating) (EC 2.3.1.41), encoded by TX85_RS06660 and (TX85_RS06680 or TX85_RS08260 or TX85_RS12310). MetaNetX MNXR47559.
- 14-methyl-3-oxo-hexa-decanoyl-ACP + H+ + NADPH <-> 14-methyl-3-hydroxy-hexa-decanoyl-ACP + NADP+ in the cytoplasm. 14-methyl-3-oxo-hexa-decanoyl-ACPNADP+ oxidoreductase (EC 1.1.1.100), encoded by TX85_RS19440 or TX85_RS11085 or TX85_RS21380 or TX85_RS07465 or TX85_RS22145 or TX85_RS23345 or TX85_RS03730 or TX85_RS06670 or TX85_RS07205 or TX85_RS22105 or TX85_RS01230. MetaNetX MNXR27654.
- 14-methyl-3-hydroxy-hexa-decanoyl-ACP -> 14-methyl-trans-hexa-dec-2-enoyl-ACP + H2O in the cytoplasm. 14-methyl-3-hydroxy-hexa-decanoyl-ACP hydro-lyase (EC 4.2.1.59), no gene assigned. MetaNetX MNXR27655.
- 14-methyl-trans-hexa-dec-2-enoyl-ACP + H+ + NADH -> 14-methyl-hexa-decanoyl-ACP + NAD+ in the cytoplasm. 14-methyl-trans-hexa-dec-2-enoyl-ACPNAD+ oxidoreductase (A-specific) (EC 1.3.1.9), encoded by TX85_RS14130. MetaNetX MNXR27712.
- H+ + NADH + trans-Dec-2-enoyl-[acyl-carrier protein] -> Decanoyl-ACP (n-C10:0ACP) + NAD+ in the cytoplasm. enoyl-[acyl-carrier-protein] reductase (NADH) (n-C10:0) (EC 1.3.1.9), encoded by TX85_RS14130. MetaNetX MNXR68768.
- Decanoyl-ACP (n-C10:0ACP) + H+ + Malonyl-[acyl-carrier protein] -> 3-Oxododecanoyl-[acyl-carrier protein] + acyl carrier protein + CO2 in the cytoplasm. 3-oxoacyl-[acyl-carrier-protein] synthase (n-C12:0) (EC 2.3.1.41), encoded by (TX85_RS12310 or TX85_RS08260 or TX85_RS06680) and TX85_RS06660. MetaNetX MNXR81381.
- 3-Oxododecanoyl-[acyl-carrier protein] + H+ + NADPH <-> (R)-3-Hydroxydodecanoyl-[acyl-carrier protein] + NADP+ in the cytoplasm. 3-oxoacyl-[acyl-carrier-protein] reductase (n-C12:0) (EC 1.1.1.100), encoded by TX85_RS11085 or TX85_RS19440 or TX85_RS01230 or TX85_RS22105 or TX85_RS07205 or TX85_RS06670 or TX85_RS03730 or TX85_RS23345 or TX85_RS22145 or TX85_RS07465 or TX85_RS21380. MetaNetX MNXR68184.
- 10-methyl-trans-undec-2-enoyl-ACP + H+ + NADH -> 10-methyl-undecanoyl-ACP + NAD+ in the cytoplasm. 10-methyl-trans-undec-2-enoyl-ACPNAD+ oxidoreductase (A-specific) (EC 1.3.1.9), encoded by TX85_RS14130. MetaNetX MNXR27722.
- 10-methyl-undecanoyl-ACP + H+ + Malonyl-[acyl-carrier protein] -> 12-methyl-3-oxo-tridecanoyl-ACP + acyl carrier protein + CO2 in the cytoplasm. 10-methyl-undecanoyl-ACPmalonyl-[acyl-carrier-protein] C-acyltransferase (decarboxylating) (EC 2.3.1.41), encoded by TX85_RS06660 and (TX85_RS12310 or TX85_RS08260 or TX85_RS06680). MetaNetX MNXR47572.
- 12-methyl-3-oxo-tridecanoyl-ACP + H+ + NADPH <-> 12-methyl-3-hydroxy-tridecanoyl-ACP + NADP+ in the cytoplasm. 12-methyl-3-oxo-tridecanoyl-ACPNADP+ oxidoreductase (EC 1.1.1.100), encoded by TX85_RS21380 or TX85_RS07465 or TX85_RS22145 or TX85_RS23345 or TX85_RS06670 or TX85_RS03730 or TX85_RS07205 or TX85_RS22105 or TX85_RS01230 or TX85_RS19440 or TX85_RS11085. MetaNetX MNXR27700.
- H+ + NADH + trans-Dodec-2-enoyl-[acyl-carrier protein] -> Dodecanoyl-ACP (n-C12:0ACP) + NAD+ in the cytoplasm. enoyl-[acyl-carrier-protein] reductase (NADH) (n-C12:0) (EC 1.3.1.9), encoded by TX85_RS14130. MetaNetX MNXR68770.
- Dodecanoyl-ACP (n-C12:0ACP) + H+ + Malonyl-[acyl-carrier protein] -> 3-Oxotetradecanoyl-[acyl-carrier protein] + acyl carrier protein + CO2 in the cytoplasm. 3-oxoacyl-[acyl-carrier-protein] synthase (n-C14:0) (EC 2.3.1.41), encoded by (TX85_RS06680 or TX85_RS08260 or TX85_RS12310) and TX85_RS06660. MetaNetX MNXR81382.
- 3-Oxotetradecanoyl-[acyl-carrier protein] + H+ + NADPH <-> (R)-3-Hydroxytetradecanoyl-[acyl-carrier protein] + NADP+ in the cytoplasm. 3-oxoacyl-[acyl-carrier-protein] reductase (n-C14:0) (EC 1.1.1.100), encoded by TX85_RS19440 or TX85_RS11085 or TX85_RS22145 or TX85_RS23345 or TX85_RS21380 or TX85_RS07465 or TX85_RS22105 or TX85_RS01230 or TX85_RS03730 or TX85_RS06670 or TX85_RS07205. MetaNetX MNXR68185.
- 12-methyl-trans-tridec-2-enoyl-ACP + H+ + NADH -> 12-methyl-tridecanoyl-ACP + NAD+ in the cytoplasm. 12-methyl-trans-tridec-2-enoyl-ACPNAD+ oxidoreductase (A-specific) (EC 1.3.1.9), encoded by TX85_RS14130. MetaNetX MNXR27723.
- 12-methyl-tridecanoyl-ACP + H+ + Malonyl-[acyl-carrier protein] -> 14-methyl-3-oxo-pentadecanoyl-ACP + acyl carrier protein + CO2 in the cytoplasm. 12-methyl-tridecanoyl-ACPmalonyl-[acyl-carrier-protein] C-acyltransferase (decarboxylating) (EC 2.3.1.41), encoded by (TX85_RS12310 or TX85_RS06680 or TX85_RS08260) and TX85_RS06660. MetaNetX MNXR47573.
- 14-methyl-3-oxo-pentadecanoyl-ACP + H+ + NADPH <-> 14-methyl-3-hydroxy-pentadecanoyl-ACP + NADP+ in the cytoplasm. 14-methyl-3-oxo-pentadecanoyl-ACPNADP+ oxidoreductase (EC 1.1.1.100), encoded by TX85_RS01230 or TX85_RS22105 or TX85_RS07205 or TX85_RS03730 or TX85_RS06670 or TX85_RS23345 or TX85_RS22145 or TX85_RS07465 or TX85_RS21380 or TX85_RS11085 or TX85_RS19440. MetaNetX MNXR27704.
- H+ + NADH + trans-Tetradec-2-enoyl-[acyl-carrier protein] -> Myristoyl-ACP (n-C14:0ACP) + NAD+ in the cytoplasm. enoyl-[acyl-carrier-protein] reductase (NADH) (n-C14:0) (EC 1.3.1.9), encoded by TX85_RS14130. MetaNetX MNXR68773.
- H+ + Malonyl-[acyl-carrier protein] + Myristoyl-ACP (n-C14:0ACP) -> 3-Oxohexadecanoyl-[acyl-carrier protein] + acyl carrier protein + CO2 in the cytoplasm. 3-oxoacyl-[acyl-carrier-protein] synthase (n-C16:0) (EC 2.3.1.41), encoded by (TX85_RS12310 or TX85_RS06680 or TX85_RS08260) and TX85_RS06660. MetaNetX MNXR81383.
- 3-Oxohexadecanoyl-[acyl-carrier protein] + H+ + NADPH <-> R-3-hydroxypalmitoyl-[acyl-carrier protein] + NADP+ in the cytoplasm. 3-oxoacyl-[acyl-carrier-protein] reductase (n-C16:0) (EC 1.1.1.100), encoded by TX85_RS03730 or TX85_RS06670 or TX85_RS07205 or TX85_RS22105 or TX85_RS01230 or TX85_RS21380 or TX85_RS07465 or TX85_RS22145 or TX85_RS23345 or TX85_RS11085 or TX85_RS19440. MetaNetX MNXR68186.
- 14-methyl-trans-pentadec-2-enoyl-ACP + H+ + NADH -> 14-methyl-pentadecanoyl-ACP + NAD+ in the cytoplasm. 14-methyl-trans-pentadec-2-enoyl-ACPNAD+ oxidoreductase (A-specific) (EC 1.3.1.9), encoded by TX85_RS14130. MetaNetX MNXR27724.
- H+ + NADH + trans-Hexadec-2-enoyl-[acyl-carrier protein] -> NAD+ + Palmitoyl-ACP (n-C16:0ACP) in the cytoplasm. enoyl-[acyl-carrier-protein] reductase (NADH) (n-C16:0) (EC 1.3.1.9), encoded by TX85_RS14130. MetaNetX MNXR74372.
- H+ + Malonyl-[acyl-carrier protein] + Palmitoyl-ACP (n-C16:0ACP) -> 3-Oxooctadecanoyl-[acyl-carrier protein] + acyl carrier protein + CO2 in the cytoplasm. 3-oxoacyl-[acyl-carrier-protein] synthase (n-C18:0) (EC 2.3.1.41), encoded by (TX85_RS08260 or TX85_RS06680 or TX85_RS12310) and TX85_RS06660. MetaNetX MNXR79893.
- 3-Oxooctadecanoyl-[acyl-carrier protein] + H+ + NADPH <-> (R)-3-Hydroxyoctadecanoyl-[acyl-carrier protein] + NADP+ in the cytoplasm. 3-oxoacyl-[acyl-carrier-protein] reductase (n-C18:0) (EC 1.1.1.100), encoded by TX85_RS11085 or TX85_RS19440 or TX85_RS07205 or TX85_RS06670 or TX85_RS03730 or TX85_RS01230 or TX85_RS22105 or TX85_RS07465 or TX85_RS21380 or TX85_RS23345 or TX85_RS22145. MetaNetX MNXR27735.
- H+ + NADH + trans-octadec-2-enoyl-[acyl-carrier protein] -> NAD+ + Octadecanoyl-ACP (n-C18:0ACP) in the cytoplasm. enoyl-[acyl-carrier-protein] reductase (NADH) (n-C18:0) (EC 1.3.1.9), encoded by TX85_RS14130. MetaNetX MNXR27738.
- But-2-enoyl-[acyl-carrier protein] + H+ + NADH -> Butyryl-ACP (n-C4:0ACP) + NAD+ in the cytoplasm. enoyl-[acyl-carrier-protein] reductase (NADH) (n-C4:0) (EC 1.3.1.9), encoded by TX85_RS14130.
- Butyryl-ACP (n-C4:0ACP) + H+ + Malonyl-[acyl-carrier protein] -> 3-Oxohexanoyl-[acyl-carrier protein] + acyl carrier protein + CO2 in the cytoplasm. 3-oxoacyl-[acyl-carrier-protein] synthase (n-C6:0) (EC 2.3.1.41), encoded by (TX85_RS08260 or TX85_RS06680 or TX85_RS12310) and TX85_RS06660. MetaNetX MNXR81385.
- 3-Oxohexanoyl-[acyl-carrier protein] + H+ + NADPH <-> (R)-3-Hydroxyhexanoyl-[acyl-carrier protein] + NADP+ in the cytoplasm. 3-oxoacyl-[acyl-carrier-protein] reductase (n-C6:0) (EC 1.1.1.100), encoded by TX85_RS22145 or TX85_RS23345 or TX85_RS21380 or TX85_RS07465 or TX85_RS22105 or TX85_RS01230 or TX85_RS03730 or TX85_RS06670 or TX85_RS07205 or TX85_RS19440 or TX85_RS11085. MetaNetX MNXR68190.
- 4-methyl-trans-pent-2-enoyl-ACP + H+ + NADH -> 4-methyl-pentanoyl-ACP + NAD+ in the cytoplasm. 4-methyl-trans-pent-2-enoyl-ACPNAD+ oxidoreductase (A-specific) (EC 1.3.1.9), encoded by TX85_RS14130. MetaNetX MNXR27719.
- 4-methyl-pentanoyl-ACP + H+ + Malonyl-[acyl-carrier protein] -> 6-methyl-3-oxo-heptanoyl-ACP + acyl carrier protein + CO2 in the cytoplasm. 4-methyl-pentanoyl-ACPmalonyl-[acyl-carrier-protein] C-acyltransferase (decarboxylating) (EC 2.3.1.41), encoded by (TX85_RS12310 or TX85_RS06680 or TX85_RS08260) and TX85_RS06660. MetaNetX MNXR47569.
- 6-methyl-3-oxo-heptanoyl-ACP + H+ + NADPH <-> 6-methyl-3-hydroxy-heptanoyl-ACP + NADP+ in the cytoplasm. 6-methyl-3-oxo-heptanoyl-ACPNADP+ oxidoreductase (EC 1.1.1.100), encoded by TX85_RS11085 or TX85_RS19440 or TX85_RS01230 or TX85_RS22105 or TX85_RS07205 or TX85_RS03730 or TX85_RS06670 or TX85_RS23345 or TX85_RS22145 or TX85_RS07465 or TX85_RS21380. MetaNetX MNXR27688.
- H+ + NADH + trans-Hex-2-enoyl-[acyl-carrier protein] -> Hexanoyl-ACP (n-C6:0ACP) + NAD+ in the cytoplasm. enoyl-[acyl-carrier-protein] reductase (NADH) (n-C6:0) (EC 1.3.1.9), encoded by TX85_RS14130. MetaNetX MNXR68780.
- H+ + Hexanoyl-ACP (n-C6:0ACP) + Malonyl-[acyl-carrier protein] -> 3-Oxooctanoyl-[acyl-carrier protein] + acyl carrier protein + CO2 in the cytoplasm. 3-oxoacyl-[acyl-carrier-protein] synthase (n-C8:0) (EC 2.3.1.41), encoded by TX85_RS06660 and (TX85_RS12310 or TX85_RS08260 or TX85_RS06680). MetaNetX MNXR81386.
- 3-Oxooctanoyl-[acyl-carrier protein] + H+ + NADPH <-> (R)-3-Hydroxyoctanoyl-[acyl-carrier protein] + NADP+ in the cytoplasm. 3-oxoacyl-[acyl-carrier-protein] reductase (n-C8:0) (EC 1.1.1.100), encoded by TX85_RS11085 or TX85_RS19440 or TX85_RS03730 or TX85_RS06670 or TX85_RS07205 or TX85_RS22105 or TX85_RS01230 or TX85_RS21380 or TX85_RS07465 or TX85_RS22145 or TX85_RS23345. MetaNetX MNXR68191.
- 6-methyl-trans-hept-2-enoyl-ACP + H+ + NADH -> 6-methyl-heptanoyl-ACP + NAD+ in the cytoplasm. 6-methyl-trans-hept-2-enoyl-ACPNAD+ oxidoreductase (A-specific) (EC 1.3.1.9), encoded by TX85_RS14130. MetaNetX MNXR27720.
- 6-methyl-heptanoyl-ACP + H+ + Malonyl-[acyl-carrier protein] -> 8-methyl-3-oxo-nonanoyl-ACP + acyl carrier protein + CO2 in the cytoplasm. 6-methyl-heptanoyl-ACPmalonyl-[acyl-carrier-protein] C-acyltransferase (decarboxylating) (EC 2.3.1.41), encoded by TX85_RS06660 and (TX85_RS08260 or TX85_RS06680 or TX85_RS12310). MetaNetX MNXR47570.
- 8-methyl-3-oxo-nonanoyl-ACP + H+ + NADPH <-> 8-methyl-3-hydroxy-nonanoyl-ACP + NADP+ in the cytoplasm. 8-methyl-3-oxo-nonanoyl-ACPNADP+ oxidoreductase (EC 1.1.1.100), encoded by TX85_RS19440 or TX85_RS11085 or TX85_RS21380 or TX85_RS07465 or TX85_RS22145 or TX85_RS23345 or TX85_RS06670 or TX85_RS03730 or TX85_RS07205 or TX85_RS22105 or TX85_RS01230. MetaNetX MNXR27692.
- H+ + NADH + trans-Oct-2-enoyl-[acyl-carrier protein] -> NAD+ + Octanoyl-ACP (n-C8:0ACP) in the cytoplasm. enoyl-[acyl-carrier-protein] reductase (NADH) (n-C8:0) (EC 1.3.1.9), encoded by TX85_RS14130. MetaNetX MNXR68782.
- H+ + Malonyl-[acyl-carrier protein] + Octanoyl-ACP (n-C8:0ACP) -> 3-Oxodecanoyl-[acyl-carrier protein] + acyl carrier protein + CO2 in the cytoplasm. 3-oxoacyl-[acyl-carrier-protein] synthase (n-C10:0) (EC 2.3.1.41), encoded by (TX85_RS12310 or TX85_RS06680 or TX85_RS08260) and TX85_RS06660. MetaNetX MNXR81380.
- 3-Oxodecanoyl-[acyl-carrier protein] + H+ + NADPH <-> (R)-3-Hydroxydecanoyl-[acyl-carrier protein] + NADP+ in the cytoplasm. 3-oxoacyl-[acyl-carrier-protein] reductase (n-C10:0) (EC 1.1.1.100), encoded by TX85_RS07205 or TX85_RS06670 or TX85_RS03730 or TX85_RS01230 or TX85_RS22105 or TX85_RS07465 or TX85_RS21380 or TX85_RS23345 or TX85_RS22145 or TX85_RS11085 or TX85_RS19440. MetaNetX MNXR68183.
- 8-methyl-trans-non-2-enoyl-ACP + H+ + NADH -> 8-methyl-nonanoyl-ACP + NAD+ in the cytoplasm. 8-methyl-trans-non-2-enoyl-ACPNAD+ oxidoreductase (A-specific) (EC 1.3.1.9), encoded by TX85_RS14130. MetaNetX MNXR27721.
- 8-methyl-nonanoyl-ACP + H+ + Malonyl-[acyl-carrier protein] -> 10-methyl-3-oxo-undecanoyl-ACP + acyl carrier protein + CO2 in the cytoplasm. 8-methyl-nonanoyl-ACPmalonyl-[acyl-carrier-protein] C-acyltransferase (decarboxylating) (EC 2.3.1.41), encoded by (TX85_RS12310 or TX85_RS06680 or TX85_RS08260) and TX85_RS06660. MetaNetX MNXR47571.
- 10-methyl-3-oxo-undecanoyl-ACP + H+ + NADPH <-> 10-methyl-3-hydroxy-undecanoyl-ACP + NADP+ in the cytoplasm. 10-methyl-3-oxo-undecanoyl-ACPNADP+ oxidoreductase (EC 1.1.1.100), encoded by TX85_RS19440 or TX85_RS11085 or TX85_RS21380 or TX85_RS07465 or TX85_RS22145 or TX85_RS23345 or TX85_RS06670 or TX85_RS03730 or TX85_RS07205 or TX85_RS22105 or TX85_RS01230. MetaNetX MNXR27696.
- Acetoacetyl-CoA + H+ + NADH <-> (S)-3-hydroxybutanoyl-CoA(4-) + NAD+ in the cytoplasm. 3-hydroxyacyl-CoA dehydrogenase (acetoacetyl-CoA) (EC 1.1.1.35), encoded by unknown gene and TX85_RS09560. MetaNetX MNXR2899.
- 3-Oxohexanoyl-CoA + H+ + NADH <-> (S)-3-Hydroxyhexanoyl-CoA + NAD+ in the cytoplasm. 3-hydroxyacyl-CoA dehydrogenase (3-oxohexanoyl-CoA) (EC 1.1.1.35), encoded by unknown gene and TX85_RS09560. MetaNetX MNXR2901.
- 3-Oxooctanoyl-CoA + H+ + NADH <-> (S)-3-Hydroxyoctanoyl-CoA + NAD+ in the cytoplasm. 3-hydroxyacyl-CoA dehydrogenase (3-oxooctanoyl-CoA) (EC 1.1.1.35), encoded by TX85_RS09560 and unknown gene. MetaNetX MNXR2902.
- 3-Oxodecanoyl-CoA + H+ + NADH <-> (S)-3-Hydroxydecanoyl-CoA + NAD+ in the cytoplasm. 3-hydroxyacyl-CoA dehydrogenase (3-oxodecanoyl-CoA) (EC 1.1.1.35), encoded by unknown gene and TX85_RS09560. MetaNetX MNXR2903.
- 3-Oxododecanoyl-CoA + H+ + NADH <-> (S)-3-Hydroxydodecanoyl-CoA + NAD+ in the cytoplasm. 3-hydroxyacyl-CoA dehydrogenase (3-oxododecanoyl-CoA) (EC 1.1.1.35), encoded by TX85_RS09560 and unknown gene. MetaNetX MNXR2904.
- 3-Oxotetradecanoyl-CoA + H+ + NADH <-> (S)-3-Hydroxytetradecanoyl-CoA + NAD+ in the cytoplasm. 3-hydroxyacyl-CoA dehydrogenase (3-oxotetradecanoyl-CoA) (EC 1.1.1.35), encoded by unknown gene and TX85_RS09560. MetaNetX MNXR2905.
- 3-oxopalmitoyl-CoA(4-) + H+ + NADH <-> (S)-3-Hydroxyhexadecanoyl-CoA + NAD+ in the cytoplasm. 3-hydroxyacyl-CoA dehydrogenase (3-oxohexadecanoyl-CoA) (EC 1.1.1.35), encoded by unknown gene and TX85_RS09560. MetaNetX MNXR2906.
- (2S,3S)-3-hydroxy-2-methylbutanoyl-CoA(4-) + NAD+ <-> 2-methylacetoacetyl-CoA(4-) + H+ + NADH in the cytoplasm. 3-hydroxyacyl-CoA dehydrogenase (2-Methylacetoacetyl-CoA) (EC 1.1.1.35), encoded by unknown gene and TX85_RS09560. MetaNetX MNXR2909.
- (3S)-3-Hydroxyadipyl-CoA + NAD+ -> H+ + NADH + 3-Oxoadipyl-CoA in the cytoplasm. 3-hydroxyadipyl-CoA dehydrogenase (NADH) (EC 1.1.1.35), encoded by TX85_RS09560 and unknown gene. MetaNetX MNXR60328.
- Acetyl-ACP + H+ + Malonyl-[acyl-carrier protein] -> acyl carrier protein + Acetoacetyl-ACP + CO2 in the cytoplasm. beta-ketoacyl-ACP synthase (EC 2.3.1.41), encoded by TX85_RS06660 and (TX85_RS08260 or TX85_RS06680 or TX85_RS12310). MetaNetX MNXR83172.
- Acetoacetyl-ACP + H+ + NADPH <-> (3R)-3-Hydroxyacyl-[acyl-carrier protein] + NADP+ in the cytoplasm. 3-oxoacyl-[acyl-carrier-protein] reductase (n-C4:0) (EC 1.1.1.100), encoded by TX85_RS22145 or TX85_RS23345 or TX85_RS21380 or TX85_RS07465 or TX85_RS22105 or TX85_RS01230 or TX85_RS03730 or TX85_RS06670 or TX85_RS07205 or TX85_RS19440 or TX85_RS11085. MetaNetX MNXR74285.

Genes: TX85_RS07205, TX85_RS06670, TX85_RS03730, TX85_RS01230, TX85_RS22105, TX85_RS07465, TX85_RS21380, TX85_RS23345, TX85_RS22145, TX85_RS11085, TX85_RS19440, TX85_RS12310, TX85_RS06680, TX85_RS08260, TX85_RS06660, TX85_RS14130, TX85_RS09560